A KEGG organism pathway
Organism: Fragilariopsis cylindrus (Eukaryotes > Protists > Stramenopiles > Diatoms)
Genes are placed on KEGG's reference pathway by orthology. The organism may not use every step.
Only part of this genome's gene assignments is listed here.

## Genes
- FRACYDRAFT_188281: P-loop containing nucleoside triphosphate hydrolase protein [K05658; EC 7.6.2.2]
- FRACYDRAFT_189271: P-loop containing nucleoside triphosphate hydrolase protein [K05658; EC 7.6.2.2]
- FRACYDRAFT_244201: ATP-binding cassette transporter [K05658; EC 7.6.2.2]
- FRACYDRAFT_184279: P-loop containing nucleoside triphosphate hydrolase protein [K05681]
- FRACYDRAFT_189268: P-loop containing nucleoside triphosphate hydrolase protein [K05681]
- FRACYDRAFT_189423: P-loop containing nucleoside triphosphate hydrolase protein [K05681]

The pathway described above: ABC transporters - Fragilariopsis cylindrus
KEGG pathway fcy02010
Class: Environmental Information Processing > Membrane transport

The ATP-binding cassette (ABC) transporters form one of the largest known protein families, and are widespread in bacteria, archaea, and eukaryotes. They couple ATP hydrolysis to active transport of a wide variety of substrates such as ions, sugars, lipids, sterols, peptides, proteins, and drugs. The structure of a prokaryotic ABC transporter usually consists of three components; typically two integral membrane proteins each having six transmembrane segments, two peripheral proteins that bind and hydrolyze ATP, and a periplasmic (or lipoprotein) substrate-binding protein. Many of the genes for the three components form operons as in fact observed in many bacterial and archaeal genomes. On the other hand, in a typical eukaryotic ABC transporter, the membrane spanning protein and the ATP-binding protein are fused, forming a multi-domain protein with the membrane-spanning domain (MSD) and the nucleotide-binding domain (NBD).
